Citrate cycle (TCA cycle) in unclassified Ruminococcus (metagenomic species pangenome msp_0445)
Subsystem of Gut microbiome atlas model msp_0445, a genome-scale metabolic model of unclassified Ruminococcus (metagenomic species pangenome msp_0445). It holds 9 reactions.
The model file names no subsystems; reactions are grouped by the subsystem or pathway that their identifiers have in BiGG, VMH, KEGG or MetaCyc, so a group may be only a fragment of its pathway.

1. Oxalosuccinate:NADP+ oxidoreductase (decarboxylating) (rxn00199), EC 1.1.1.42
   H+ + Oxalosuccinate => CO2 + 2-Oxoglutarate  (cytosol)

2. 2-oxoglutarate:ferredoxin oxidoreductase (decarboxylating) (rxn14048), EC 1.2.7.3
   CoA + 2-Oxoglutarate + 2 Oxidizedferredoxin => CO2 + 2 H+ + Succinyl-CoA + 2 Reducedferredoxin  (cytosol)

3. Pyruvate:carbon-dioxide ligase (ADP-forming) (rxn00250), EC 6.4.1.1
   ATP + Pyruvate + H2CO3 <=> ADP + Phosphate + Oxaloacetate + H+  (cytosol)

4. Citrate oxaloacetate-lyase ((pro-3S)-CH2COO- -> acetyl-CoA) (rxn00256), EC 2.3.3.1, 2.3.3.3, 4.1.3.7
   H2O + Acetyl-CoA + Oxaloacetate => CoA + H+ + Citrate  (cytosol)

5. citrate hydro-lyase (rxn00974), EC 4.2.1.3, 4.2.1.4
   Citrate <=> H2O + cis-Aconitate  (cytosol)

6. isocitrate hydro-lyase (rxn01388), EC 4.2.1.3
   Isocitrate <=> H2O + cis-Aconitate  (cytosol)

7. (S)-Malate hydro-lyase (rxn00799), EC 4.2.1.2
   L-Malate <=> H2O + Fumarate  (cytosol)

8. Succinate:ubiquinone oxidoreductase (rxn06109), EC 1.3.5.1
   Succinate + Q <=> Fumarate + QH2  (cytosol)

9. Isocitrate:NADP+ oxidoreductase (decarboxylating) (rxn01387), EC 1.1.1.42
   NADPH + H+ + Oxalosuccinate => NADP + Isocitrate  (cytosol)